MapMan bin: Coenzyme metabolism > tetrahydrofolate metabolism > tetrahydrofolate (THF) interconversions > 5-formyl-THF cycloligase
Species: Triticum turgidum
Database: MapMan bin assignment (PLAZA 5.0)
Identifier: 7.5.7.5
Parent bin: Coenzyme metabolism > tetrahydrofolate metabolism > tetrahydrofolate (THF) interconversions

Genes assigned to this bin (2):
- TRITD2Bv1G078150
- TRITD2Av1G064770
